Organism: Enhydra lutris kenyoni. Proteins placed by automatic annotation (unreviewed entries).

Sub-pathway: acetoacetyl-CoA from succinyl-CoA
Step 1 of 1: 3-oxoacid CoA-transferase (EC 2.8.3.5). Genes: LOC111141198 (A0A2Y9IL27)
  a 3-oxo acid + succinyl-CoA = a 3-oxoacyl-CoA + succinate [RHEA:24564]
  acetoacetate + succinyl-CoA = acetoacetyl-CoA + succinate [RHEA:25480]

Pathway: succinyl-CoA degradation (ketone metabolism) in Enhydra lutris kenyoni.
